MapMan bin: Protein translocation > mitochondrion > inner mitochondrion membrane TIM22 insertion system > Tim9 component
Species: Ostreococcus lucimarinus
Database: MapMan bin assignment (Mercator4 X4, Ensembl Plants 39)
Identifier: 23.2.4.3
Parent bin: Protein translocation > mitochondrion > inner mitochondrion membrane TIM22 insertion system

Genes assigned to this bin (1):
- OSTLU_13482 (MPT family transporter: inner membrane translocase (import) Tim9)
